A KEGG organism pathway
Organism: Oryx dammah (scimitar-horned oryx) (Eukaryotes > Animals > Mammals > Artiodactyla)
Projected from a reference pathway through KEGG orthologs, so not all of it need apply to this organism.

## Interactions and regulation (reference wiring, genes placed by orthology)
  SP1 binds ZBTB17.
  CEBPA induces expression of PER2.
  LYL1 binds TCF3.
  SPI1 induces expression of CD14, ITGAM and FCGR1A.
  RXRA/RXRB/RXRG binds PPARG.
  SIN3A binds NCOR1.
  NFKBIZ binds NFKB1/RELA.

## Genes
  HPGD (120856684): 15-hydroxyprostaglandin dehydrogenase [NAD(+)] isoform X1 [K00069; EC 1.1.1.141]
  FUT8 (120852817): glycoprotein 6-alpha-L-fucosyltransferase [K00717; EC 2.4.1.68]
  ELANE (120864495): neutrophil elastase [K01327; EC 3.4.21.37]
  PLAT (120865899): tissue plasminogen activator [K01343; EC 3.4.21.68]
  PLAU (120865293): urokinase plasminogen activator [K01348; EC 3.4.21.73]
  120859906: granzyme B-like [K01353; EC 3.4.21.79]
  120860133: mast cell protease 3-like [K01353; EC 3.4.21.79]
  120860134: mast cell protease 3-like [K01353; EC 3.4.21.79]
  120861046: mast cell protease 1A-like [K01353; EC 3.4.21.79]
  120861047: LOW QUALITY PROTEIN: mast cell protease 1A-like [K01353; EC 3.4.21.79]
  120875326: mast cell protease 1A-like [K01353; EC 3.4.21.79]
  MMP3 (120876149): matrix metalloproteinase-3 (stromelysin 1, progelatinase) [K01394; EC 3.4.24.17]
  MMP9 (120869126): matrix metalloproteinase-9 (gelatinase B) [K01403; EC 3.4.24.35]
  WNT16 (120877289): protein Wnt-16 [K01558]
  BAX (120872170): apoptosis regulator BAX isoform X1 [K02159]
  BCL2A1 (120875548): hematopoietic Bcl-2-related protein A1 [K02162]
  CDK9 (120852026): cyclin-dependent kinase 9 [K02211; EC 2.7.11.22, 2.7.11.23]
  NFKB1 (120861869): nuclear factor NF-kappa-B p105 subunit isoform X1 [K02580]
  NGFR (120867310): tumor necrosis factor receptor superfamily member 16 [K02583]
  PER2 (120856512): period circadian protein 2 [K02633]
  CD40 (120869122): tumor necrosis factor receptor superfamily member 5 [K03160]
  TRAF1 (120863585): TNF receptor-associated factor 1 [K03172]
  NTRK1 (120855667): high affinity nerve growth factor receptor [K03176; EC 2.7.10.1]
  ETV6 (120858854): ETS translocation variant 6/7 [K03211]
  PDGFA (120882986): platelet-derived growth factor subunit A [K04359]
  ELK4 (120879956): ETS domain-containing protein Elk-4 [K04376]
  MYC (120878883): myc proto-oncogene protein [K04377]
  IL1R2 (120883611): interleukin 1 receptor type II [K04387]
  TGFBR2 (120867879): TGF-beta receptor type-2 isoform X1 [K04388; EC 2.7.11.30]
  CD14 (120863565): monocyte differentiation antigen CD14 [K04391]
  GADD45A (120857017): growth arrest and DNA damage-inducible protein GADD45 alpha [K04402]
  GADD45B (120864775): growth arrest and DNA damage-inducible protein GADD45 beta [K04402]
  GADD45G (120864843): growth arrest and DNA damage-inducible protein GADD45 gamma [K04402]
  TP53 (120866037): cellular tumor antigen p53 isoform X1 [K04451]
  DDIT3 (120857494): DNA damage-inducible transcript 3 [K04452]
  MAX (120852828): Max protein [K04453]
  MEF2C (120863452): MADS-box transcription enhancer factor 2C [K04454]
  120851845: bcl-2-like protein 1 [K04570]
  BCL2L1 (120868762): bcl-2-like protein 1 [K04570]
  120878500: LOW QUALITY PROTEIN: bcl-2-like protein 1 [K04570]
  NCOR1 (120867419): nuclear receptor co-repressor 1 [K04650]
  SMAD1 (120870885): mothers against decapentaplegic homolog 1 isoform X1 [K04676]
  SP1 (120858300): transcription factor Sp1 isoform X1 [K04684]
  ATM (120876210): serine-protein kinase ATM [K04728; EC 2.7.11.1]
  RELA (120874649): transcription factor p65 [K04735]
  120864735: interleukin 3 [K04736]
  120858560: interleukin-2 receptor subunit beta-like [K05069]
  120861184: interleukin-2 receptor subunit beta-like [K05069]
  IGF1R (120875257): insulin-like growth factor 1 receptor [K05087; EC 2.7.10.1]
  CSF1R (120863405): macrophage colony-stimulating factor 1 receptor [K05090; EC 2.7.10.1]
  FLT3 (120882918): receptor-type tyrosine-protein kinase FLT3 [K05092; EC 2.7.10.1]
  FLT1 (120882914): vascular endothelial growth factor receptor 1 isoform X1 [K05096; EC 2.7.10.1]
  MET (120878210): hepatocyte growth factor receptor isoform X1 [K05099; EC 2.7.10.1]
  GRIA3 (120881501): glutamate receptor 3 isoform X1 [K05199]
  IL6 (120878073): interleukin-6 [K05405]
  CD86 (120870982): T-lymphocyte activation antigen CD86 isoform X1 [K05413]
  CSF2 (120864738): granulocyte-macrophage colony-stimulating factor [K05427]
  IGF1 (120858659): insulin-like growth factor I isoform X1 [K05459]
  PTK2 (120878853): focal adhesion kinase 1 isoform X1 [K05725; EC 2.7.10.2]
  PTCRA (120869776): pre T-cell antigen receptor alpha [K06056]
  HDAC1 (120854213): histone deacetylase 1 [K06067; EC 3.5.1.98]
  HDAC2 (120862479): histone deacetylase 2 [K06067; EC 3.5.1.98]
  120871857: histone deacetylase 1-like [K06067; EC 3.5.1.98]
  ITGAM (120877745): integrin alpha-M [K06461]
  FCGR1A (120855951): high affinity immunoglobulin gamma Fc receptor I [K06498]
  PROM1 (120861772): prominin-1 isoform X1 [K06532]
  TSPAN7 (120882330): tetraspanin-7 [K06571]
  ITGB7 (120858286): integrin beta-7 [K06590]
  CDKN2C (120856165): cyclin-dependent kinase 4 inhibitor C [K06622]
  CDKN1B (120858866): cyclin-dependent kinase inhibitor 1B [K06624]
  CDKN1A (120870199): cyclin-dependent kinase inhibitor 1 [K06625]
  CCNA2 (120861664): cyclin-A2 [K06627]
  CCNA1 (120883114): cyclin-A1 [K06627]
  MDM2 (120857720): E3 ubiquitin-protein ligase Mdm2 [K06643; EC 2.3.2.27]
  FOXO1 (120883089): forkhead box protein O1 [K07201]
  HHEX (120873698): homeobox protein HEX [K08024]
  RUNX1 (120880896): runt-related transcription factor 1 isoform X1 [K08367]
  RXRA (120852176): retinoic acid receptor RXR-alpha [K08524]
  RXRB (120869850): retinoic acid receptor RXR-beta isoform X1 [K08525]
  RXRG (120855496): retinoic acid receptor RXR-gamma isoform X1 [K08526]
  RARA (120867195): retinoic acid receptor alpha isoform X1 [K08527]
  PPARG (120868104): peroxisome proliferator-activated receptor gamma isoform X1 [K08530]
  NR4A3 (120862842): nuclear receptor subfamily 4 group A member 3 [K08559]
  CDK14 (120877843): cyclin-dependent kinase 14 isoform X1 [K08821; EC 2.7.11.22]
  BMP2K (120861487): BMP-2-inducible protein kinase isoform X1 [K08854; EC 2.7.11.1]
  MAF (120873340): transcription factor Maf [K09035]
  ATF1 (120858191): activating transcription factor 1 [K09053]
  CEBPA (120872642): CCAAT/enhancer binding protein (C/EBP), alpha [K09055]
  TCF3 (120863687): transcription factor E2-alpha [K09063]
  TFE3 (120882114): transcription factor E3 [K09105]
  MYCN (120851931): N-myc proto-oncogene protein [K09109]
  KMT2A (120876324): histone-lysine N-methyltransferase 2A isoform X1 [K09186; EC 2.1.1.354]
  WT1 (120876846): Wilms tumor protein 1 [K09234]
  REL (120851419): c-Rel proto-oncogene protein [K09254]
  RUNX2 (120870053): runt-related transcription factor 2 [K09278]
  HMGA2 (120857698): high mobility group AT-hook protein 2 [K09283]
  PAX8 (120851469): paired box protein 8 [K09293]
  ZEB1 (120869018): zinc finger homeobox protein 1 [K09299]
  TLX1 (120873965): T-cell leukemia homeobox protein 1 [K09340]
  PBX1 (120855497): pre-B-cell leukemia transcription factor 1 isoform X1 [K09355]
  120854093: paired box protein Pax-3 [K09381]
  120854094: paired box protein Pax-3-like [K09381]
  PAX5 (120883569): paired box protein 5 [K09383]
  ETV1 (120878026): ets translocation variant 1 [K09431]
  ERG (120880528): transcriptional regulator ERG [K09435]
  FLI1 (120874302): friend leukemia integration 1 transcription factor [K09436]
  FEV (120854359): ETS oncogene family protein FEV [K09437]
  SPI1 (120876956): transcription factor PU.1 [K09438]
  MITF (120868418): microphthalmia-associated transcription factor isoform X1 [K09455]
  TMPRSS2 (120856770): transmembrane protease serine 2 [K09633; EC 3.4.21.122]
  CXCL8 (120861430): interleukin-8 [K10030]
  CEBPB (120869089): CCAAT/enhancer-binding protein beta [K10048]
  CEBPE (120853430): CCAAT/enhancer binding protein (C/EBP), epsilon [K10051]
  RUNX1T1 (120878503): CBFA2/RNUX1 translocation partner 1 [K10053]
  PML (120875435): E3 SUMO-protein ligase PML [K10054; EC 2.3.2.-]
  ZBTB16 (120876269): zinc finger and BTB domain-containing protein 16 [K10055]
  JUP (120867078): junction plakoglobin [K10056]
  IGFBP3 (120877471): insulin-like growth factor-binding protein 3 isoform X1 [K10138]
  DDB2 (120876950): DNA damage-binding protein 2 [K10140]
  CCND2 (120857878): G1/S-specific cyclin-D2 [K10151]
  ZBTB17 (120880596): zinc finger and BTB domain-containing protein 17 [K10500]
  MPO (120866469): myeloperoxidase [K10789; EC 1.11.2.2]
  120854200: histone H3.3A-like [K11253]
  120855783: histone H3.3A-like [K11253]
  120855948: histone H3 [K11253]
  120859664: histone H3.1 [K11253]
  120859939: histone H3 [K11253]
  H3-4 (120864331): histone H3.1 [K11253]
  120866776: histone H3.3A [K11253]
  120868192: histone H3.3A [K11253]
  120870264: uncharacterized protein LOC120870264 [K11253]
  120870409: histone H3.1-like [K11253]
  120870415: histone H3.1 [K11253]
  120870416: histone H3.1 [K11253]
  120870417: histone H3.1 [K11253]
  120870470: uncharacterized protein LOC120870470 [K11253]
  120870471: histone H3.1-like [K11253]
  120870472: histone H3.1-like [K11253]
  120870473: uncharacterized protein LOC120870473 [K11253]
  120872879: histone H3.3A-like [K11253]
  120878495: histone H3.3A-like [K11253]
  120878552: histone H3.3C-like [K11253]
  120879508: histone H3.3A-like [K11253]
  120880320: histone H3.3C-like [K11253]
  120880337: histone H3.3A [K11253]
  120881494: histone H3.3A-like [K11253]
  NSD2 (120861831): histone-lysine N-methyltransferase NSD2 [K11424; EC 2.1.1.357]
  DOT1L (120864760): histone-lysine N-methyltransferase, H3 lysine-79 specific isoform X1 [K11427; EC 2.1.1.360]
  120860170: lysine-specific demethylase 6A [K11447; EC 1.14.11.68]
  KDM6A (120882233): lysine-specific demethylase 6A [K11447; EC 1.14.11.68]
  JMJD1C (120865223): jumonji domain-containing protein 1C [K11449; EC 1.14.11.-]
  BMI1 (120869319): polycomb group RING finger protein 4 [K11459]
  SIN3A (120875457): paired amphipathic helix protein Sin3a [K11644]
  DDX5 (120866926): probable ATP-dependent RNA helicase DDX5 [K12823; EC 5.6.2.7]
  FUS (120877695): RNA-binding protein FUS isoform X1 [K13098]
  PRCC (120855669): proline-rich protein PRCC [K13105]
  EWSR1 (120871469): RNA-binding protein EWS isoform X1 [K13209]
  120879561: LOW QUALITY PROTEIN: RNA-binding protein EWS-like [K13209]
  BAK1 (120869828): bcl-2 homologous antagonist/killer [K14021]
  NFKBIZ (120852154): NF-kappa-B inhibitor zeta [K14242]
  120860662: transcription initiation factor TFIID subunit 15 [K14651]
  TAF15 (120866377): transcription initiation factor TFIID subunit 15 [K14651]
  MEN1 (120874646): menin isoform X1 [K14970]
  AFF1 (120861544): AF4/FMR2 family member 1 [K15184]
  MLLT3 (120862291): YEATS domain-containing protein 1/3 [K15187]
  MLLT1 (120864873): YEATS domain-containing protein 1/3 [K15187]
  SLC45A3 (120879955): solute carrier family 45 member 3 [K15379]
  ARNT2 (120875536): aryl hydrocarbon receptor nuclear translocator 2 [K15589]
  ETV4 (120867059): ets translocation variant 4 [K15592]
  ETV5 (120872340): ets translocation variant 5 [K15593]
  LYL1 (120864049): protein lyl-1 [K15604]
  KLF3 (120862032): krueppel-like factor 3 [K15605]
  TLX3 (120879684): T-cell leukemia homeobox protein 3 [K15607]
  PBX3 (120851999): pre-B-cell leukemia transcription factor 3 [K15610]
  LMO2 (120876863): rhombotin-2 [K15612]
  MEIS1 (120851349): homeobox protein Meis1 [K15613]
  SIX1 (120852860): homeobox protein SIX1 [K15614]
  SIX4 (120852856): homeobox protein SIX4 [K15615]
  EYA1 (120878660): eyes absent homolog 1 [K15616; EC 3.1.3.48]
  LDB1 (120873557): LIM domain-binding protein 1 [K15617]
  BCL6 (120872541): B-cell lymphoma 6 protein [K15618]
  SPINT1 (120853195): Kunitz-type protease inhibitor 1 [K15619]
  BAIAP3 (120872834): BAI1-associated protein 3 [K15621]
  MLF1 (120868777): myeloid leukemia factor 1 [K15622]
  SS18L1 (120869398): protein SSXT [K15623]
  SS18 (120881156): protein SSXT [K15623]
  NUPR1 (120877461): nuclear protein 1 [K15626]
  ASPSCR1 (120866866): tether containing UBX domain for GLUT4 [K15627]
  BIRC2 (120876161): baculoviral IAP repeat-containing protein 2 isoform X1 [K16060]
  BIRC3 (120876162): baculoviral IAP repeat-containing protein 3 [K16060]
  HOXA10 (120877423): homrobox protein Hox-A10 [K17443]
  ID2 (120851898): DNA-binding protein inhibitor ID-2 [K17693]
  DUSP6 (120858405): dual specificity protein phosphatase 6 [K21946; EC 3.1.3.16, 3.1.3.48]
  HOXA9 (120877429): homeobox protein Hox-A9 [K21950]
  HOXA11 (120877428): homeobox protein Hox-A11 [K21951]
  BCL11B (120875211): B-cell lymphoma/leukemia 11B [K22046]

Name of this pathway: Transcriptional misregulation in cancer - Oryx dammah (scimitar-horned oryx)
KEGG pathway oda05202
Class: Human Diseases > Cancer: overview
